Organism: Glycocaulis alkaliphilus. Proteins placed by automatic annotation (unreviewed entries).

Sub-pathway: ADP-L-glycero-beta-D-manno-heptose from D-glycero-beta-D-manno-heptose 7-phosphate
Step 3 of 4: D-glycero-beta-D-manno-heptose 1-phosphate adenylyltransferase (EC 2.7.7.70); D-glycero-beta-D-manno-heptose-7-phosphate kinase (EC 2.7.1.167). Genes: hldE (X907_1639, A0A3T0E9V5)
  D-glycero-beta-D-manno-heptose 1-phosphate + ATP + H(+) = ADP-D-glycero-beta-D-manno-heptose + diphosphate [RHEA:27465]
  D-glycero-beta-D-manno-heptose 7-phosphate + ATP = D-glycero-beta-D-manno-heptose 1,7-bisphosphate + ADP + H(+) [RHEA:27473]

Pathway: ADP-L-glycero-beta-D-manno-heptose biosynthesis (nucleotide-sugar biosynthesis) in Glycocaulis alkaliphilus.
